Protein modification > lipidation > glycophosphatidylinositol (GPI) anchor addition > GPI pre-assembly > mannosyltransferase-III (PIG-B)
Brassica oleracea, MapMan bin assignment (PLAZA 5.0)

Identifier: 18.3.4.1.5
Parent bin: Protein modification > lipidation > glycophosphatidylinositol (GPI) anchor addition > GPI pre-assembly

Genes assigned to this bin (1):
- BolC2t06667H
